# Nutrient uptake > nitrogen assimilation > glutamate deamination > glutamate dehydrogenase

Organism: Zea mays
Source: MapMan bin assignment (PLAZA 5.0)

Genes assigned to this bin (3):
- LOC100193614 (glutamic dehydrogenase2)
- LOC100502380 (Amino acid dehydrogenase family protein)
- LOC542220 (glutamic dehydrogenase 1)

Identifier: 25.1.5.1
Parent bin: Nutrient uptake > nitrogen assimilation > glutamate deamination
